Carnitine biosynthesis in Erinaceus europaeus

Class: Amine and polyamine biosynthesis. Proteins placed by automatic annotation (unreviewed entries).

Member: gamma-butyrobetaine dioxygenase (EC 1.14.11.1). Genes: BBOX1 (A0A1S3ALX7)
  4-(trimethylamino)butanoate + 2-oxoglutarate + O2 = carnitine + succinate + CO2 [RHEA:24028]
